A KEGG organism pathway
Organism: Duganella dendranthematis (Prokaryotes > Bacteria > Betaproteobacteria > Duganella)
Projected from a reference pathway through KEGG orthologs, so not all of it need apply to this organism.

## Reaction sequence 1
1) 5-Phospho-alpha-D-ribose 1-diphosphate <=> 1-(5-Phospho-D-ribosyl)-ATP. 1-(5-Phospho-D-ribosyl)-ATP + Diphosphate <=> ATP + 5-Phospho-alpha-D-ribose 1-diphosphate (R01071, EC 2.4.2.17). Catalysed by ATP phosphoribosyltransferase: HH213_10350; ATP phosphoribosyltransferase regulatory subunit: HH213_02335.
2) 1-(5-Phospho-D-ribosyl)-ATP => Phosphoribosyl-AMP. 1-(5-Phospho-D-ribosyl)-ATP + H2O <=> Phosphoribosyl-AMP + Diphosphate (R04035, EC 3.6.1.31). Catalysed by phosphoribosyl-ATP pyrophosphohydrolase: HH213_10305.
3) Phosphoribosyl-AMP => 5-(5-Phospho-D-ribosylaminoformimino)-1-(5-phosphoribosyl)-imidazole-4-carboxamide. Phosphoribosyl-AMP + H2O <=> 5-(5-Phospho-D-ribosylaminoformimino)-1-(5-phosphoribosyl)-imidazole-4-carboxamide (R04037, EC 3.5.4.19). Catalysed by phosphoribosyl-AMP cyclohydrolase: hisI (HH213_10310).
4) 5-(5-Phospho-D-ribosylaminoformimino)-1-(5-phosphoribosyl)-imidazole-4-carboxamide <=> N-(5'-Phospho-D-1'-ribulosylformimino)-5-amino-1-(5''-phospho-D-ribosyl)-4-imidazolecarboxamide (R04640, EC 5.3.1.16). Catalysed by phosphoribosylformimino-5-aminoimidazole carboxamide ribotide isomerase: hisA (HH213_10320).
5) N-(5'-Phospho-D-1'-ribulosylformimino)-5-amino-1-(5''-phospho-D-ribosyl)-4-imidazolecarboxamide => D-erythro-1-(Imidazol-4-yl)glycerol 3-phosphate. N-(5'-Phospho-D-1'-ribulosylformimino)-5-amino-1-(5''-phospho-D-ribosyl)-4-imidazolecarboxamide + L-Glutamine <=> D-erythro-1-(Imidazol-4-yl)glycerol 3-phosphate + 1-(5'-Phosphoribosyl)-5-amino-4-imidazolecarboxamide + L-Glutamate (R04558, EC 4.3.2.10). Catalysed by imidazole glycerol-phosphate synthase subunit HisF: hisF (HH213_10315); imidazole glycerol-phosphate synthase subunit HisH: hisH (HH213_10325).
6) D-erythro-1-(Imidazol-4-yl)glycerol 3-phosphate => 3-(Imidazol-4-yl)-2-oxopropyl phosphate. D-erythro-1-(Imidazol-4-yl)glycerol 3-phosphate <=> 3-(Imidazol-4-yl)-2-oxopropyl phosphate + H2O (R03457, EC 4.2.1.19). Catalysed by imidazoleglycerol-phosphate dehydratase: hisB (HH213_10330).
7) 3-(Imidazol-4-yl)-2-oxopropyl phosphate <=> L-Histidinol phosphate. L-Histidinol phosphate + 2-Oxoglutarate <=> 3-(Imidazol-4-yl)-2-oxopropyl phosphate + L-Glutamate (R03243, EC 2.6.1.9). Catalysed by histidinol-phosphate aminotransferase: HH213_10335, HH213_19015, HH213_24250.
8) L-Histidinol phosphate => L-Histidinol. L-Histidinol phosphate + H2O <=> L-Histidinol + Orthophosphate (R03013, EC 3.1.3.15). Catalysed by histidinol-phosphatase: HH213_07910.
9) L-Histidinol => L-Histidinal. L-Histidinol + NAD+ <=> L-Histidinal + NADH + H+ (R03012, EC 1.1.1.23). Catalysed by histidinol dehydrogenase: hisD (HH213_10345).
10) L-Histidinal => L-Histidine. L-Histidinal + H2O + NAD+ <=> L-Histidine + NADH + H+ (R01163, EC 1.1.1.23). Catalysed by histidinol dehydrogenase: hisD.

## Reaction sequence 2 (genes listed for only part of it)
1) L-Histidine => Urocanate. L-Histidine <=> Urocanate + Ammonia (R01168, EC 4.3.1.3). Catalysed by histidine ammonia-lyase: hutH (HH213_07325).
2) Urocanate => 4-Imidazolone-5-propanoate. 4-Imidazolone-5-propanoate <=> Urocanate + H2O (R02914, EC 4.2.1.49). Catalysed by urocanate hydratase: HH213_07330.
3) 4-Imidazolone-5-propanoate => N-Formimino-L-glutamate. Reaction R02288. No gene is listed for this step.
4) N-Formimino-L-glutamate => N-Formyl-L-glutamate. N-Formimino-L-glutamate + H2O <=> N-Formyl-L-glutamate + Ammonia (R02286, EC 3.5.3.13). Catalysed by formimidoylglutamate deiminase: HH213_07315.
5) N-Formyl-L-glutamate => L-Glutamate. N-Formyl-L-glutamate + H2O <=> Formate + L-Glutamate (R00525, EC 3.5.1.68). Catalysed by N-formylglutamate deformylase: hutG (HH213_07320).

## Further reactions
- L-Glutamate + L-Cysteine => gamma-L-Glutamyl-L-cysteine. ATP + L-Glutamate + L-Cysteine <=> ADP + Orthophosphate + gamma-L-Glutamyl-L-cysteine (R00894, EC 6.3.2.2). Catalysed by glutamate---cysteine ligase: HH213_11775, gshA (HH213_15015).
- L-Histidine => Hercynine. L-Histidine + 3 S-Adenosyl-L-methionine + H+ <=> Hercynine + 3 S-Adenosyl-L-homocysteine (R01169, EC 2.1.1.44). Catalysed by L-histidine Nalpha-methyltransferase: egtD (HH213_21520).
- Imidazole-4-acetaldehyde => Imidazole-4-acetate. Imidazole-4-acetaldehyde + NAD+ + H2O <=> Imidazole-4-acetate + NADH + H+ (R04065, EC 1.2.1.3). Catalysed by aldehyde dehydrogenase (NAD+): HH213_10030, HH213_16735.
- N-Methylhistamine => Methylimidazole acetaldehyde. N-Methylhistamine + H2O + Oxygen <=> Methylimidazole acetaldehyde + Ammonia + Hydrogen peroxide (R04674, EC 1.4.3.4). Catalysed by monoamine oxidase: HH213_14195, HH213_29430.

## Compounds on the reference map, across all species
L-Glutamate; 2-Oxoglutarate; L-Aspartate; 5-Phospho-alpha-D-ribose 1-diphosphate; L-Histidine; Carnosine; Histamine; N-Formimino-L-glutamate; Urocanate; L-Histidinol; N-Formyl-L-aspartate; N-Formyl-L-glutamate; L-Histidinol phosphate; N(pi)-Methyl-L-histidine; beta-Alanyl-N(pi)-methyl-L-histidine; 3-(Imidazol-4-yl)-2-oxopropyl phosphate; L-Histidinal; 1-(5-Phospho-D-ribosyl)-ATP; Phosphoribosyl-AMP; Imidazole-4-acetate; Imidazol-5-yl-pyruvate; N-Formimino-L-aspartate; 4-Imidazolone-5-propanoate; 1-(5-Phosphoribosyl)imidazole-4-acetate; D-erythro-1-(Imidazol-4-yl)glycerol 3-phosphate; 1-(5'-Phosphoribosyl)-5-amino-4-imidazolecarboxamide; 5-(5-Phospho-D-ribosylaminoformimino)-1-(5-phosphoribosyl)-imidazole-4-carboxamide; N-(5'-Phospho-D-1'-ribulosylformimino)-5-amino-1-(5''-phospho-D-ribosyl)-4-imidazolecarboxamide; N-Methylhistamine; Imidazole-4-acetaldehyde; (1-Ribosylimidazole)-4-acetate; 4-Imidazolone-5-acetate; 4-(beta-Acetylaminoethyl)imidazole; Hydantoin-5-propionate; Imidazole lactate; Ergothioneine; Thiourocanic acid; 4-Oxoglutaramate; Hercynine; Methylimidazole acetaldehyde; Methylimidazoleacetic acid; N-Carbamyl-L-glutamate; Isoglutamine; Formylisoglutamine; Dihydrourocanate; S-(Hercyn-2-yl)-L-cysteine S-oxide; gamma-L-Glutamyl-S-(hercyn-2-yl)-L-cysteine S-oxide

The pathway described above: Histidine metabolism - Duganella dendranthematis
KEGG pathway dug00340
Class: Metabolism > Amino acid metabolism

## Modules complete in this genome
- Histidine biosynthesis, PRPP => histidine (M00026)

## Related pathways
- Pentose phosphate pathway; Purine metabolism; Alanine, aspartate and glutamate metabolism
